Organism: Corynebacterium phoceense. Proteins placed by automatic annotation (unreviewed entries).

Sub-pathway: D-alanine from L-alanine
Step 1 of 1: alanine racemase (EC 5.1.1.1). Genes: EJK80_10805 (A0A540R5U0)
  L-alanine = D-alanine [RHEA:20249]

Pathway: D-alanine biosynthesis (amino-acid biosynthesis) in Corynebacterium phoceense.
